RIG-I-like receptor signaling pathway - Falco rusticolus (gyrfalcon)
KEGG pathway frs04622
Organism: Falco rusticolus (gyrfalcon) (Eukaryotes > Animals > Birds > Falconiformes)
Projected from a reference pathway through KEGG orthologs, so not all of it need apply to this organism.
Only part of this genome's gene assignments is listed here.
Class: Organismal Systems > Immune system

## Interactions and regulation (reference wiring, genes placed by orthology)
* Key: -> activation, -| inhibition, => induced expression, =| repressed expression, --- binding, -+- dissociation, ..> indirect effect, -/- lost interaction, ... state change.
* DDX3X --- TBK1
* ADAR -| RNA
* TKFC -| IFIH1
* TRADD --- TRAF3; TANK; FADD
* TRAF3 --- TANK
* TRAF2 -> MAP3K7
* MAP3K7 -> NFKB1; MAPK12/MAPK13/MAPK14 (indirect effect)
* NFKB1 => 119141783 [IFNA]; IL12B
* IKBKB phosphorylates NFKBIA
* NFKBIA -+- NFKB1

## Genes
* TKFC (119154354): triose/dihydroxyacetone kinase / FAD-AMP lyase (cyclizing) [K00863; EC 2.7.1.28, 2.7.1.29, 4.6.1.15]
* FADD (119154651): FAS-associated death domain protein [K02373]
* NFKB1 (119144619): nuclear factor NF-kappa-B p105 subunit [K02580]
* TRADD (119157957): tumor necrosis factor receptor type 1-associated DEATH domain protein [K03171]
* TRAF2 (119154168): TNF receptor-associated factor 2 [K03173; EC 2.3.2.27]
* TRAF3 (119151110): TNF receptor-associated factor 3 [K03174]
* TRAF6 (119151008): TNF receptor-associated factor 6 [K03175; EC 2.3.2.27]
* MAP3K7 (119149608): mitogen-activated protein kinase kinase kinase 7 [K04427; EC 2.7.11.25]
* MAPK10 (119151525): mitogen-activated protein kinase 8/9/10 (c-Jun N-terminal kinase) [K04440; EC 2.7.11.24]
* MAPK9 (119152104): mitogen-activated protein kinase 8/9/10 (c-Jun N-terminal kinase) [K04440; EC 2.7.11.24]
* MAPK8 (119153817): mitogen-activated protein kinase 8/9/10 (c-Jun N-terminal kinase) [K04440; EC 2.7.11.24]
* MAPK12 (119149140): p38 MAP kinase [K04441; EC 2.7.11.24]
* MAPK13 (119158499): p38 MAP kinase [K04441; EC 2.7.11.24]
* MAPK14 (119158500): p38 MAP kinase [K04441; EC 2.7.11.24]
* CHUK (119153884): inhibitor of nuclear factor kappa-B kinase subunit alpha [K04467; EC 2.7.11.10]
* NFKBIA (119151613): NF-kappa-B inhibitor alpha [K04734]
* TBK1 (119149475): TANK-binding kinase 1 [K05410; EC 2.7.11.10]
* 119141783: interferon alpha [K05414]
* IL12B (119151920): interleukin 12B [K05425]
* IKBKB (119140315): inhibitor of nuclear factor kappa-B kinase subunit beta [K07209; EC 2.7.11.10]
* ATG5 (119149705): autophagy-related protein 5 [K08339]
* 119145036: ubiquitin carboxyl-terminal hydrolase CYLD [K08601; EC 3.4.19.12]
* CYLD (119157602): ubiquitin carboxyl-terminal hydrolase CYLD [K08601; EC 3.4.19.12]
* PIN1 (119156909): peptidyl-prolyl cis-trans isomerase NIMA-interacting 1 [K09578; EC 5.2.1.8]
* TRIM25 (119156469): tripartite motif-containing protein 25 [K10652; EC 2.3.2.27]
* DDX3X (119143063): ATP-dependent RNA helicase DDX3X [K11594; EC 5.6.2.7]
* IFIH1 (119152975): interferon-induced helicase C domain-containing protein 1 [K12647; EC 5.6.2.6]
* TANK (119152426): TRAF family member-associated NF-kappa-B activator [K12650]
* NLRX1 (119158213): NLR family member X1 [K12653]
* ADAR (119139981): double-stranded RNA-specific adenosine deaminase [K12968; EC 3.5.4.37]
* ZNFX1 (119154792): NFX1-type zinc finger-containing protein 1 [K27391]
